A KEGG organism pathway
Organism: Halalkaliarchaeum desulfuricum (Prokaryotes > Archaea > Methanobacteriota > Halalkaliarchaeum)
Derived from the reference map by orthology, which does not show that the pathway is active here.

## Reactions
- trans,trans-Farnesyl diphosphate => Presqualene diphosphate. 2 trans,trans-Farnesyl diphosphate <=> Diphosphate + Presqualene diphosphate (R00702, EC 2.5.1.21). Catalysed by farnesyl-diphosphate farnesyltransferase: AArcSl_0902.
- Presqualene diphosphate => Squalene. Presqualene diphosphate + NADPH + H+ <=> Diphosphate + Squalene + NADP+ (R02872, EC 2.5.1.21). Catalysed by farnesyl-diphosphate farnesyltransferase: AArcSl_0902.

This pathway is Steroid biosynthesis - Halalkaliarchaeum desulfuricum.
KEGG pathway hdf00100
Class: Metabolism > Lipid metabolism
